One subsystem of EMBL GEMs Kozakia baliensis DSM 14400, a genome-scale metabolic model of Kozakia baliensis DSM 14400: 13 reactions and 14 genes.
The model file names no subsystems; reactions are grouped by the subsystem or pathway that their identifiers have in BiGG, VMH, KEGG or MetaCyc, so a group may be only a fragment of its pathway.

reaction | equation | compartment | EC | gene rule | PMID
Aspartate kinase | L-Aspartate + ATP <=> 4-Phospho-L-aspartate + ADP | cytosol | 2.7.2.4 | WP_070402725.1 | -
Aspartate-semialdehyde dehydrogenase | L-Aspartate 4-semialdehyde + NADP+ + Phosphate <=> 4-Phospho-L-aspartate + H+ + NADPH | cytosol | 1.2.1.11 | WP_029604930.1 | -
L-allo-threonine dehydrogenase | L-Allo-threonine + NADP+ <=> L-2-Amino-3-oxobutanoate + H+ + NADPH | cytosol | 1.1.1.381 | WP_029603683.1 | -
Homoserine dehydrogenase (NADPH) | L-Homoserine + NADP+ <=> L-Aspartate 4-semialdehyde + H+ + NADPH | cytosol | 1.1.1.3 | WP_070401744.1 | -
Dihydrodipicolinate synthase | L-Aspartate 4-semialdehyde + Pyruvate => 2,3-Dihydrodipicolinate + H+ + 2 H2O | cytosol | - | WP_070403692.1 | -
Dihydrodipicolinate reductase (NADPH) | 2,3-Dihydrodipicolinate + H+ + NADPH => NADP+ + 2,3,4,5-Tetrahydrodipicolinate | cytosol | 1.3.1.26 | WP_029603978.1 | -
Tetrahydrodipicolinate succinylase | H2O + Succinyl-CoA + 2,3,4,5-Tetrahydrodipicolinate => CoA + N-Succinyl-2-L-amino-6-oxoheptanedioate | cytosol | 2.3.1.117 | WP_070402112.1 | -
Succinyldiaminopimelate transaminase | 2-Oxoglutarate + N-Succinyl-LL-2,6-diaminoheptanedioate <=> L-Glutamate + N-Succinyl-2-L-amino-6-oxoheptanedioate | cytosol | 2.6.1.17 | WP_070403388.1 or WP_070403806.1 | -
Homoserine kinase | ATP + L-Homoserine => ADP + H+ + O-Phospho-L-homoserine | cytosol | 2.7.1.39 | WP_070402818.1 | -
Threonine synthase | H2O + O-Phospho-L-homoserine => Phosphate + L-Threonine | cytosol | 4.2.3.1 | WP_070402135.1 | -
Succinyl-diaminopimelate desuccinylase | H2O + N-Succinyl-LL-2,6-diaminoheptanedioate => LL-2,6-Diaminoheptanedioate + Succinate | cytosol | 3.5.1.18 | WP_070402113.1 | -
Diaminopimelate epimerase | LL-2,6-Diaminoheptanedioate <=> Meso-2,6-Diaminoheptanedioate | cytosol | 5.1.1.7 | WP_029603720.1 | -
Diaminopimelate decarboxylase | Meso-2,6-Diaminoheptanedioate + H+ => CO2 + L-Lysine | cytosol | 4.1.1.20 | WP_070402208.1 | -

Subsystem: Threonine and Lysine Metabolism